Threonine biosynthesis in Pseudochrobactrum algeriensis

Genome GCF_018436245.1 (Alphaproteobacteria); 2 of 3 orthologous groups present.

- SrkA, Homoserine kinase (COG2334; EC 2.7.1.39): KHQ09_RS03340 (WP_213596285.1, 1013 aa), KHQ09_RS05895 (WP_213596988.1, 319 aa)
- ThrC, Threonine synthase (COG0498; EC 4.2.3.1): KHQ09_RS05935 (WP_213596994.1, 465 aa)
Not found in this genome: ThrB (COG0083)
